EMBL GEMs Lactobacillus paracollinoides TMW 1 1994: Coenzymes and prosthetic groups
Organism: Lactobacillus paracollinoides TMW 1 1994
3 reactions and 2 genes.
The model file names no subsystems; reactions are grouped by the subsystem or pathway that their identifiers have in BiGG, VMH, KEGG or MetaCyc, so a group may be only a fragment of its pathway.

reaction | equation | compartment | EC | gene rule | PMID
UPP3MT_2: Uroporphyrinogen methyltransferase | 2 S-Adenosyl-L-methionine + Uroporphyrinogen III => 2 S-Adenosyl-L-homocysteine + 2 H+ + Dihydrosirohydrochlorin | cytosol | 2.1.1.107 | WP_065912619.1 | -
SHCHD2_1: Sirohydrochlorin dehydrogenase  NAD | NAD+ + Dihydrosirohydrochlorin => H+ + NADH + Sirohydrochlorin | cytosol | 1.3.1.76 | WP_083215516.1 | -
SHCHF_2: Sirohydrochlorin ferrochetalase | Fe2+ + Sirohydrochlorin => 2 H+ + Siroheme | cytosol | 4.99.1.4 | - | -

Genes: WP_083215516.1, WP_065912619.1